Organism: Isoptericola dokdonensis DS-3. Proteins placed by automatic annotation (unreviewed entries).

Other members. Genes: prcA (I598_0769, A0A161HZW8), pafA (I598_0768, A0A161IFR2), prcB (I598_0770, A0A168EQI9), pup (I598_0771, A0A168EQK9)

Pathway: proteasomal Pup-dependent pathway (protein degradation) in Isoptericola dokdonensis DS-3.
